A KEGG organism pathway
Organism: Actinomadura parvosata subsp. kistnae (Prokaryotes > Bacteria > Actinomycetota > Nonomuraea)
Projected from a reference pathway through KEGG orthologs, so not all of it need apply to this organism.
Only part of this genome's gene assignments is listed here.

[Reactions]
Homogentisate => 4-Maleylacetoacetate. Homogentisate + Oxygen <=> 4-Maleylacetoacetate (R02519, EC 1.13.11.5). Catalysed by homogentisate 1,2-dioxygenase: BKM31_49180.
4-Fumarylacetoacetate => Fumarate + Acetoacetate. Acetoacetate + Fumarate <=> 4-Fumarylacetoacetate + H2O (R01364, EC 3.7.1.2). Catalysed by fumarylacetoacetase: BKM31_49170.
Acrylamide => Acrylic acid. Acrylic acid + Ammonia <=> Acrylamide + H2O (R05551, EC 3.5.1.4). Catalysed by amidase: BKM31_12090, BKM31_19360, BKM31_28025, BKM31_42140, BKM31_46430.
2-Hydroxy-6-oxoocta-2,4,7-trienoate => Acrylic acid + 2-Hydroxy-2,4-pentadienoate. 2-Hydroxy-6-oxoocta-2,4,7-trienoate + H2O <=> 2-Hydroxy-2,4-pentadienoate + Acrylic acid (R05362, EC 3.7.1.9). Catalysed by 2-hydroxymuconate-semialdehyde hydrolase: BKM31_20825.
2-Phenylacetamide => Phenylacetic acid. 2-Phenylacetamide + H2O <=> Phenylacetic acid + Ammonia (R02540, EC 3.5.1.4). Catalysed by amidase: BKM31_12090, BKM31_19360, BKM31_28025, BKM31_42140, BKM31_46430.

Name of this pathway: Styrene degradation - Actinomadura parvosata subsp. kistnae
KEGG pathway noa00643
Class: Metabolism > Xenobiotics biodegradation and metabolism
